# Redox homeostasis > thiol-based redox regulation > thioredoxin reductase activities > ferredoxin-dependent thioredoxin reductase (FTR) complex

Organism: Vanilla planifolia
Source: MapMan bin assignment (PLAZA 5.0)

Redox homeostasis > thiol-based redox regulation > thioredoxin reductase activities > ferredoxin-dependent thioredoxin reductase (FTR) complex > subunit alpha (1):
HPP92_004266

Redox homeostasis > thiol-based redox regulation > thioredoxin reductase activities > ferredoxin-dependent thioredoxin reductase (FTR) complex > subunit beta (1):
HPP92_003737

Identifier: 10.4.1.2
Parent bin: Redox homeostasis > thiol-based redox regulation > thioredoxin reductase activities
Child terms with annotated genes: Redox homeostasis > thiol-based redox regulation > thioredoxin reductase activities > ferredoxin-dependent thioredoxin reductase (FTR) complex > subunit alpha (1); Redox homeostasis > thiol-based redox regulation > thioredoxin reductase activities > ferredoxin-dependent thioredoxin reductase (FTR) complex > subunit beta (1)
